Protein modification > glycosylation > N-linked glycosylation > dolichol-phosphate-linked oligosaccharide precursor assembly > alpha-1,2-mannosyltransferase (ALG9)
Lotus japonicus, MapMan bin assignment (PLAZA 5.0)

Identifier: 18.1.1.4.8
Parent bin: Protein modification > glycosylation > N-linked glycosylation > dolichol-phosphate-linked oligosaccharide precursor assembly

Genes assigned to this bin (1):
- Lj3g0024865
